L-lysine biosynthesis via AAA pathway in Capronia epimyces CBS 606.96

Class: Amino-acid biosynthesis. Proteins placed by automatic annotation (unreviewed entries).

Sub-pathway: L-alpha-aminoadipate from 2-oxoglutarate
Step 1 of 5: homocitrate synthase (EC 2.3.3.14). Genes: A1O3_10172 (W9XI41)
  acetyl-CoA + 2-oxoglutarate + H2O = (2R)-homocitrate + CoA + H(+) [RHEA:12929]
Step 3 of 5: homoaconitate hydratase (EC 4.2.1.36). Genes: A1O3_06995 (W9XUM6)
  (2R,3S)-homoisocitrate = cis-homoaconitate + H2O [RHEA:15485]

Sub-pathway: L-lysine from L-alpha-aminoadipate (fungal route)
Step 1 of 3: L-aminoadipate-semialdehyde dehydrogenase (EC 1.2.1.31); L-2-aminoadipate reductase (EC 1.2.1.95). Genes: A1O3_02452 (W9YIB6)
  (S)-2-amino-6-oxohexanoate + NADP(+) + H2O = L-2-aminoadipate + NADPH + 2 H(+) [RHEA:12304]
  (S)-2-amino-6-oxohexanoate + NAD(+) + H2O = L-2-aminoadipate + NADH + 2 H(+) [RHEA:12308]
  (S)-2-amino-6-oxohexanoate + AMP + diphosphate + NADP(+) = L-2-aminoadipate + NADPH + ATP + H(+) [RHEA:46936]
Step 3 of 3: saccharopine dehydrogenase (NAD(+), L-lysine-forming) (EC 1.5.1.7). Genes: A1O3_05769 (W9YS30)
  L-saccharopine + NAD(+) + H2O = L-lysine + 2-oxoglutarate + NADH + H(+) [RHEA:12440]
